# RNA polymerase - Burkholderia arboris
KEGG pathway bari03020
Organism: Burkholderia arboris (Prokaryotes > Bacteria > Betaproteobacteria > Burkholderia)
Genes are placed on KEGG's reference pathway by orthology. The organism may not use every step.
Class: Genetic Information Processing > Transcription

[Genes]
  rpoB (NLX30_01540): DNA-directed RNA polymerase subunit beta [K03043; EC 2.7.7.6]
  rpoC (NLX30_01545): DNA-directed RNA polymerase subunit beta' [K03046; EC 2.7.7.6]
  rpoA (NLX30_01710): DNA-directed RNA polymerase subunit alpha [K03040; EC 2.7.7.6]
  rpoZ (NLX30_04945): DNA-directed RNA polymerase subunit omega [K03060; EC 2.7.7.6]
